# Carubv10026656m.g targets

Organism: Capsella rubella
Source: PlantRegMap
Method: promoter scan with the factor's binding motif, no further support

Genes with the motif in their promoter (152):
Carubv10000219m.g Carubv10000241m.g Carubv10000246m.g Carubv10000267m.g Carubv10000452m.g Carubv10000697m.g Carubv10000921m.g Carubv10000976m.g Carubv10001096m.g Carubv10001158m.g Carubv10001516m.g Carubv10001660m.g Carubv10001852m.g Carubv10001995m.g Carubv10002266m.g Carubv10002326m.g Carubv10002385m.g Carubv10002462m.g Carubv10002582m.g Carubv10002791m.g Carubv10002793m.g Carubv10002898m.g Carubv10003173m.g Carubv10003324m.g Carubv10003589m.g
Carubv10003597m.g Carubv10003602m.g Carubv10003618m.g Carubv10003717m.g Carubv10003739m.g Carubv10003860m.g Carubv10003865m.g Carubv10003878m.g Carubv10004162m.g Carubv10004204m.g Carubv10004723m.g Carubv10005020m.g Carubv10005123m.g Carubv10005470m.g Carubv10006123m.g Carubv10006438m.g Carubv10006548m.g Carubv10006567m.g Carubv10007312m.g Carubv10007455m.g Carubv10007640m.g Carubv10007666m.g Carubv10007673m.g Carubv10007707m.g Carubv10007951m.g
Carubv10008037m.g Carubv10008038m.g Carubv10008255m.g Carubv10008376m.g Carubv10008565m.g Carubv10008581m.g Carubv10009002m.g Carubv10009081m.g Carubv10009219m.g Carubv10009250m.g Carubv10009448m.g Carubv10009632m.g Carubv10010416m.g Carubv10010534m.g Carubv10010535m.g Carubv10010812m.g Carubv10010860m.g Carubv10011573m.g Carubv10011608m.g Carubv10011686m.g Carubv10011988m.g Carubv10012029m.g Carubv10012699m.g Carubv10012801m.g Carubv10013725m.g
Carubv10013827m.g Carubv10013895m.g Carubv10013944m.g Carubv10014159m.g Carubv10014419m.g Carubv10014513m.g Carubv10014578m.g Carubv10014628m.g Carubv10014639m.g Carubv10014993m.g Carubv10015006m.g Carubv10015080m.g Carubv10015296m.g Carubv10015388m.g Carubv10015498m.g Carubv10015606m.g Carubv10015908m.g Carubv10015944m.g Carubv10016083m.g Carubv10016305m.g Carubv10016586m.g Carubv10017470m.g Carubv10017518m.g Carubv10017686m.g Carubv10018194m.g
Carubv10018444m.g Carubv10018467m.g Carubv10018701m.g Carubv10019150m.g Carubv10019180m.g Carubv10019558m.g Carubv10019784m.g Carubv10019801m.g Carubv10019822m.g Carubv10020408m.g Carubv10020475m.g Carubv10020577m.g Carubv10021402m.g Carubv10021667m.g Carubv10022082m.g Carubv10022342m.g Carubv10022677m.g Carubv10022793m.g Carubv10022915m.g Carubv10023061m.g Carubv10023072m.g Carubv10023259m.g Carubv10023402m.g Carubv10023594m.g Carubv10023743m.g
Carubv10024372m.g Carubv10024390m.g Carubv10024415m.g Carubv10024416m.g Carubv10024499m.g Carubv10024744m.g Carubv10024779m.g Carubv10024908m.g Carubv10025270m.g Carubv10025296m.g Carubv10025597m.g Carubv10025709m.g Carubv10025947m.g Carubv10025998m.g Carubv10026142m.g Carubv10026154m.g Carubv10026379m.g Carubv10026390m.g Carubv10026780m.g Carubv10026794m.g Carubv10027232m.g Carubv10027250m.g Carubv10027731m.g Carubv10027807m.g Carubv10028060m.g
Carubv10028282m.g Carubv10028540m.g
